RNA biosynthesis > transcriptional regulation > B3  transcription factor superfamily
Beta vulgaris, MapMan bin assignment (PLAZA 5.0)

Identifier: 15.5.5
Parent bin: RNA biosynthesis > transcriptional regulation
Child terms with annotated genes: RNA biosynthesis > transcriptional regulation > B3  transcription factor superfamily > transcription factor (ARF) (14); RNA biosynthesis > transcriptional regulation > B3  transcription factor superfamily > transcription factor (REM) (17); RNA biosynthesis > transcriptional regulation > B3  transcription factor superfamily > transcription factor (RAV/NGATHA) (7); RNA biosynthesis > transcriptional regulation > B3  transcription factor superfamily > transcription factor (LAV-VAL) (3); RNA biosynthesis > transcriptional regulation > B3  transcription factor superfamily > transcription factor (LAV-ABI3) (2)

RNA biosynthesis > transcriptional regulation > B3  transcription factor superfamily > transcription factor (ARF) (14):
EL10Ac4g08899, EL10Ac9g22881, EL10Ac2g03629, EL10Ac1g00046, EL10Ac8g20449, EL10Ac6g14000, EL10Ac5g12944, EL10Ac2g03304, EL10Ac5g11300, EL10Ac1g00250, EL10Ac9g22485, EL10Ac7g16612, EL10Ac8g19013, EL10Ac1g02262

RNA biosynthesis > transcriptional regulation > B3  transcription factor superfamily > transcription factor (REM) (17):
EL10Ac1g01718, EL10Ac1g01749, EL10Ac2g02424, EL10Ac4g08916, EL10Ac4g08957, EL10Ac4g08958, EL10Ac4g09374, EL10Ac4g09636, EL10Ac5g11929, EL10Ac6g14741, EL10Ac6g15759, EL10Ac6g15760, EL10Ac7g17567, EL10Ac8g18594, EL10Ac9g21795, EL10Ac9g21796, EL10Ac9g21833

RNA biosynthesis > transcriptional regulation > B3  transcription factor superfamily > transcription factor (RAV/NGATHA) (7):
EL10Ac5g11075, EL10Ac5g12393, EL10Ac5g12792, EL10Ac6g14484, EL10Ac6g15604, EL10Ac7g15812, EL10Ac7g16838

RNA biosynthesis > transcriptional regulation > B3  transcription factor superfamily > transcription factor (LAV-VAL) (3):
EL10Ac7g15850, EL10Ac7g17099, EL10Ac8g20616

RNA biosynthesis > transcriptional regulation > B3  transcription factor superfamily > transcription factor (LAV-ABI3) (2):
EL10Ac6g13383, EL10Ac7g17813
